Organism: Arabidopsis thaliana
Source: MapMan bin assignment (MapMan store resource 532)

Genes assigned to this bin (3):
- AT2G19740 (Ribosomal protein L31e family protein)
- AT4G26230 (Ribosomal protein L31e family protein)
- AT5G56710 (Ribosomal protein L31e family protein)

MapMan bin: Protein biosynthesis > ribosome biogenesis > large ribosomal subunit (LSU) > LSU proteome > component eL31
Identifier: 17.1.2.1.34
Parent bin: Protein biosynthesis > ribosome biogenesis > large ribosomal subunit (LSU) > LSU proteome
